Organism: Elaeis guineensis
Source: MapMan bin assignment (PLAZA 5.0)

Subgroup 1 (2):
p5.00_sc00181_p0021, p5.00_sc00441_p0005

Subgroup 2 (4):
p5.00_sc00002_p0176 p5.00_sc00023_p0133 p5.00_sc00190_p0014 p5.00_sc00023_p0134

MapMan bin: Protein homeostasis > ubiquitin-proteasome system > ubiquitin-fold protein deconjugation > ubiquitin deconjugation > UCH deubiquitinase activities
Identifier: 19.2.3.1.3
Parent bin: Protein homeostasis > ubiquitin-proteasome system > ubiquitin-fold protein deconjugation > ubiquitin deconjugation
Child terms with annotated genes: Protein homeostasis > ubiquitin-proteasome system > ubiquitin-fold protein deconjugation > ubiquitin deconjugation > UCH deubiquitinase activities > deubiquitinase (UCH1/2) (2); Protein homeostasis > ubiquitin-proteasome system > ubiquitin-fold protein deconjugation > ubiquitin deconjugation > UCH deubiquitinase activities > deubiquitinase (UCH3) (4)
